1,2-propanediol degradation in Geobacillus zalihae

Class: Polyol metabolism. Proteins placed by automatic annotation (unreviewed entries).

Member: phosphate propanoyltransferase (EC 2.3.1.222). Genes: IC807_00560 (A0A1V9CL54)
  propanoyl-CoA + phosphate = propanoyl phosphate + CoA [RHEA:28046]
